Pathway: Quorum sensing - Thermococcus gorgonarius
KEGG pathway tgg02024
Organism: Thermococcus gorgonarius (Prokaryotes > Archaea > Methanobacteriota > Thermococcus)
Genes are placed on KEGG's reference pathway by orthology. The organism may not use every step.
Class: Cellular Processes > Cellular community - prokaryotes

Quorum sensing (QS) is a regulatory system that allows bacteria to share information about cell density and adjust gene expression accordingly. All QS bacteria produce and release chemical signal molecules called autoinducers (AIs) that increase in concentration as a function of cell density. The most commonly studied AIs belong to one of the following three categories: acylated homoserine lactones, also referred to as AI-1, used by Gram-negative bacteria; peptide signals, used by Gram-positive bacteria; and AI-2, used by both Gram-negative and Gram-positive bacteria. QS can be divided into at least 4 steps: production of AIs by the bacterial cell; release of AIs, either actively or passively, into the surrounding environment; recognition of AIs by specific receptors; and leading to changes in gene regulation once they exceed a threshold concentration. The processes controlled by QS include virulence, competence, conjugation, antibiotic production, motility, sporulation, and biofilm formation.

Genes
  A3K92_00765: preprotein translocase subunit SecY [K03076]
  A3K92_01050: signal recognition particle [K03106; EC 3.6.5.4]
  A3K92_03030: riboflavin biosynthesis protein RibD [K11752; EC 3.5.4.26, 1.1.1.193]
  A3K92_03120: signal recognition particle-docking protein FtsY [K03110]
  A3K92_03720: ABC transporter substrate-binding protein [K02035]
  A3K92_03725: peptide ABC transporter permease [K02033]
  A3K92_03730: peptide ABC transporter permease [K02034]
  A3K92_03735: dipeptide/oligopeptide/nickel ABC transporter ATP-binding protein [K02031]
  A3K92_07575: peptide/nickel transport system ATP-binding protein [K02032]
  A3K92_07580: dipeptide/oligopeptide/nickel ABC transporter ATP-binding protein [K02031]
  A3K92_07585: peptide transporter [K02034]
  A3K92_07590: peptide ABC transporter permease [K02033]
  A3K92_07595: hypothetical protein [K02035]
  A3K92_08915: peptide ABC transporter permease [K02033]
  A3K92_08920: peptide ABC transporter permease [K02034]
  A3K92_08935: hypothetical protein [K02033]
  A3K92_08940: peptide ABC transporter permease [K02034]

Compounds on the reference map, across all species
Oxygen; Orthophosphate; Sulfate; Succinate semialdehyde; 4-Aminobutanoate; L-Noradrenaline; L-Adrenaline; L-Fucose; N-Butyryl-L-homoserine lactone; N-(3-Oxooctanoyl)homoserine lactone; N-Heptanoylhomoserine lactone; N-(3-Hydroxy-7-cis-tetradecenoyl)homoserine lactone; 2-Heptyl-3-hydroxy-quinolone; AI-2; 3',5'-Cyclic diGMP; CAI-1; N-Acyl-L-homoserine lactone; cis-11-Methyl-2-dodecenoic acid; 2-Heptyl-4(1H)-quinolone; N-(4-Coumaroyl)-L-homoserine lactone; (4S)-4-Hydroxy-5-phosphooxypentane-2,3-dione; N-(3-Hydroxybutanoyl)-L-homoserine lactone; N-Hexanoyl-L-homoserine lactone; N-(3-Oxohexanoyl)-L-homoserine lactone; N-Octanoyl-L-homoserine lactone; N-3-Hydroxyoctanoyl-L-homoserine lactone; N-3-Oxo-dodecanoyl-L-homoserine lactone; cis-2-Dodecenoic acid; AIP-1; CSP; CSP; Blp; SHP2; SHP3; cCF10; iCF10; cAD1; iAD1; ComX pheromone; PhrA pentapeptide; PhrC pentapeptide; PhrE pentapeptide; PhrF pentapeptide; PhrG pentapeptide; PhrH pentapeptide; PhrK pentapeptide; NprX peptide; PapR peptide; AIP-2; AIP-3; AIP-4; AgrD peptide; AgrD1 peptide; GBAP; R-THMF
